Cysteine and methionine metabolism in Streptococcus koreensis
Subsystem of 2382163.3 (emmamglass/ProbioticsAndWomensHealth), a genome-scale metabolic model of Streptococcus koreensis. It holds 23 reactions and 24 genes.
The model file names no subsystems; reactions are grouped by the subsystem or pathway that their identifiers have in BiGG, VMH, KEGG or MetaCyc, so a group may be only a fragment of its pathway.
The model names genes by KEGG entries, such as mpl:Mpal_1220. These are probably homologs, not this organism's own genes.

reaction | equation | compartment | EC | gene rule | PMID
Serine Acetyltransferase | Acetyl-CoA + L-Serine <=> O-Acetyl-L-serine + CoA | cytosol | 2.3.1.30 | mpl:Mpal_1220 or ski:D7D50_04635 | -
Cysteine Synthase | H2S + O-Acetyl-L-serine => Acetate + L-Cysteine | cytosol | 2.5.1.47, 2.5.1.65 | ski:D7D50_00485 | -
O-Acetyl-L-Homoserine Succinate-Lyase (Adding Cysteine) | O-Acetyl-L-homoserine + L-Cysteine => Acetate + H+ + Cystathionine | cytosol | 2.5.1.48 | ski:D7D50_05830 | -
O-Succinylhomoserine (Thiol)-Lyase | L-Cysteine + O-Succinyl-L-homoserine => (2R)-2-azaniumyl-4-{[(2R)-2-azaniumyl-2-carboxylatoethyl]sulfanyl}butanoate + Succinate + H+ | cytosol | 2.5.1.48, 4.2.99.9 | ski:D7D50_05830 | -
Beta-cystathionase | H2O + (2R)-2-azaniumyl-4-{[(2R)-2-azaniumyl-2-carboxylatoethyl]sulfanyl}butanoate => NH3 + Pyruvate + Homocysteine | cytosol | 4.4.1.8 | fia:NA23_01565 or ski:D7D50_05835 | -
3-Mercaptopyruvate:cyanide sulfurtransferase | Mercaptopyruvate + Sulfite <=> Pyruvate + H2S2O3 | cytosol | 2.8.1.2 | frc:KX01_414 | -
L-Cystine L-Cysteine-Lyase (Deaminating) | L-Cystine + H2O <=> Thiocysteine + NH3 + Pyruvate | cytosol | 4.4.1.1, 4.4.1.8 | fia:NA23_01565 or ski:D7D50_05835 | -
5-Methyltetrahydropteroyltriglutamate---Homocysteine S-Methyltransferase | 5-Methyltetrahydropteroyltri-L-glutamate + Homocysteine => Tetrahydropteroyltri-L-glutamate + L-Methionine | cytosol | 2.1.1.14 | ski:D7D50_05035 | -
Methionine Adenosyltransferase | L-Methionine + H2O + ATP => Phosphate + PPi + S-Adenosyl-L-methionine + H+ | cytosol | 2.5.1.6 | ski:D7D50_07025 | -
DNA (cytosine-5-)-methyltransferase | S-Adenosyl-L-methionine + DNA cytosine <=> S-Adenosyl-homocysteine + DNA 5-methylcytosine + H+ | cytosol | 2.1.1.37 | ski:D7D50_00320 or dsw:QR90_05065 or echg:FY206_05140 or ski:D7D50_00305 | -
S-Adenosyl-L-homocysteine homocysteinylribohydrolase | H2O + S-Adenosyl-homocysteine <=> S-Ribosylhomocysteine + Adenine | cytosol | 3.2.2.9 | ski:D7D50_09820 or bbe:BBR47_41630 | -
5'-methylthioadenosine nucleosidase | 5-Methylthioadenosine + H2O <=> 5-Methylthio-D-ribose + Adenine | cytosol | 3.2.2.16, 3.2.2.9 | ski:D7D50_09820 or bbe:BBR47_41630 | -
S-(5-deoxy-D-ribos-5-yl)-L-homocysteine homocysteine-lyase[(4S)-4,5-dihydroxypentan-2,3-dione-forming] | S-Ribosylhomocysteine => N-(3-Oxododecanoyl)homoserine lactone + Homocysteine | cytosol | 4.4.1.21 | ski:D7D50_00555 | -
5-Methyltetrahydrofolate:L-homocysteine S-methyltransferase | Homocysteine + 5-Methyltetrahydrofolate <=> L-Methionine + Tetrahydrofolate | cytosol | 2.1.1.13 | daa:AKL17_2636 | -
2-keto-4-methylthiobutyrate transamination | 4-methylthio 2-oxobutyrate + L-Glutamate <=> 2-Oxoglutarate + L-Methionine | cytosol | 2.6.1.5, 2.6.1.57 | mdv:C5Q96_00430 | -
L-methionine:oxidized-thioredoxin S-oxidoreductase | H2O + L-Methionine + trdox <=> L-Methionine S-oxide + trdrd | cytosol | 1.8.4.13, 1.8.4.14 | ski:D7D50_09000 | -
L-Cysteine Hydrogen-Sulfide-Lyase (Deaminating; Pyruvate-Forming) | H2O + L-Cysteine => NH3 + Pyruvate + H+ + H2S | cytosol | 4.1.99.1, 4.4.1.1, 4.4.1.28 | fia:NA23_01565 or ski:D7D50_05835 | -
O-Acetyl-L-Homoserine:Hydrogen Sulfide S-(3-Amino-3-Carboxypropyl)Transferase | H2S + O-Acetyl-L-homoserine => Acetate + Homocysteine | cytosol | 2.5.1.49, 4.2.99.10 | mgy:MGMSRv2__0393 | -
Homoserine O-Succinyltransferase | Succinyl-CoA + L-Homoserine => CoA + O-Succinyl-L-homoserine | cytosol | 2.3.1.46 | ski:D7D50_08745 | -
METBALT-RXN | O-Succinyl-L-homoserine + H2O => Succinate + NH3 + H+ + 2-Oxobutyrate | cytosol | 2.5.1.48, 4.3.1.- | ski:D7D50_05830 | -
Acetyl-CoA:L-homoserine O-acetyltransferase | Acetyl-CoA + L-Homoserine => CoA + O-Acetyl-L-homoserine | cytosol | 2.3.1.31 | ski:D7D50_08745 | -
L-Serine hydro-lyase (deaminating) | L-Serine <=> Dehydroalanine + H2O | cytosol | 4.3.1.17 | ski:D7D50_03255 or ski:D7D50_03250 | -
3-Mercaptolactate:NAD+ oxidoreductase | 3-Mercaptolactate + NAD <=> NADH + H+ + Mercaptopyruvate | cytosol | 1.1.1.27 | sig:N596_02215 | -

Genes: ski:D7D50_00320, dsw:QR90_05065, echg:FY206_05140, ski:D7D50_00305, frc:KX01_414, mpl:Mpal_1220, ski:D7D50_04635, ski:D7D50_05830, ski:D7D50_00485, ski:D7D50_08745, ski:D7D50_00555, ski:D7D50_07025, ski:D7D50_09820, bbe:BBR47_41630, ski:D7D50_03255, ski:D7D50_03250, ski:D7D50_05035, mdv:C5Q96_00430, fia:NA23_01565, ski:D7D50_05835, sig:N596_02215, mgy:MGMSRv2__0393, daa:AKL17_2636, ski:D7D50_09000